# Folate transport and metabolism - Brevundimonas goettingensis
KEGG pathway bgoe04981
Organism: Brevundimonas goettingensis (Prokaryotes > Bacteria > Alphaproteobacteria > Brevundimonas)
Genes are placed on KEGG's reference pathway by orthology. The organism may not use every step.
Class: Organismal Systems > Digestive system

Genes:
* IFJ75_01425: 5-formyltetrahydrofolate cyclo-ligase [K01934; EC 6.3.3.2]
* IFJ75_07305: dihydrofolate reductase [K00287; EC 1.5.1.3]
* IFJ75_08760: serine hydroxymethyltransferase [K00600; EC 2.1.2.1]
* IFJ75_07285: thymidylate synthase [K00560; EC 2.1.1.45]
* metH (IFJ75_01800): methionine synthase [K00548; EC 2.1.1.13]
* IFJ75_01815: homocysteine S-methyltransferase family protein [K00548; EC 2.1.1.13]
